One subsystem of EMBL GEMs Sphingobium xenophagum NBRC 107872, a genome-scale metabolic model of Sphingobium xenophagum NBRC 107872: 30 reactions and 10 genes.
The model file names no subsystems; reactions are grouped by the subsystem or pathway that their identifiers have in BiGG, VMH, KEGG or MetaCyc, so a group may be only a fragment of its pathway.

1. Ketogluconate transport via diffusion  extracellular to periplasm
   2-Dehydro-D-gluconate [extracellular space] ⇌ 2-Dehydro-D-gluconate [periplasm]

2. 3,4DHBZt2
   3,4-Dihydroxybenzoate [extracellular space] ⇌ 3,4-Dihydroxybenzoate [periplasm]

3. DHCINM transport via diffusion  extracellular to periplasm
   3,4-Dihydroxy-trans-cinnamate [extracellular space] ⇌ 3,4-Dihydroxy-trans-cinnamate [periplasm]

4. 3-methylbutanoic acid transport via diffusion (extracellular to periplasm)
   3-Methylbutanoic acid [extracellular space] ⇌ 3-Methylbutanoic acid [periplasm]
   Genes: WP_026149769.1

5. 3OXOADPt LPAREN ex RPAREN
   3-Oxoadipate [extracellular space] ⇌ 3-Oxoadipate [periplasm]

6. 4-hydroxybenzaldehyde transport via diffusion (extracellular to periplasm)
   4-Hydroxybenzaldehyde [extracellular space] ⇌ 4-Hydroxybenzaldehyde [periplasm]
   Genes: WP_026149769.1

7. 4-Hydroxybenzoate transport (extracellular)
   4-Hydroxybenzoate [extracellular space] ⇌ 4-Hydroxybenzoate [periplasm]
   Genes: WP_026149769.1

8. Arsenate transporter (extracellular to periplasm)
   Arsenate [extracellular space] ⇌ Arsenate [periplasm]
   Genes: WP_026149769.1

9. Butanol transport via diffusion (extracellular to periplasm)
   Butanol [extracellular space] ⇌ Butanol [periplasm]
   Genes: WP_026149769.1

10. Benzyl alcohol transport via diffusion (extraorganism to periplasm)
   Benzyl alcohol [periplasm] ⇌ Benzyl alcohol [extracellular space]
   Genes: WP_026149769.1

11. Benzoate transport via diffusion (extracellular to periplasm)
   Benzoate [extracellular space] ⇌ Benzoate [periplasm]
   Genes: WP_026149769.1

12. Fatty acid (dodecanoate) transport via facilitated irreversible diffusion (extracellular to periplasm)
   Dodecanoate (n-C12:0) [extracellular space] → Dodecanoate (n-C12:0) [periplasm]
   Genes: WP_026150005.1

13. Fe-enterobactin transport via ton system (extracellular)
   Fe-enterobactin [extracellular space] + H+ [periplasm] → H+ [cytosol] + Fe-enterobactin [periplasm]
   Genes: tolQ and WP_019052243.1 and WP_019053546.1

14. Ferulate transport via diffusion  extracellular to periplasm
   Ferulate [extracellular space] ⇌ Ferulate [periplasm]

15. Guanine transport via diffusion (extracellular to periplasm)
   Guanine [extracellular space] ⇌ Guanine [periplasm]
   Genes: WP_026149769.1

16. Hexadecanoate transport via facilitated irreversible diffusion (extracellular to periplasm)
   Hexadecanoate (n-C16:0) [extracellular space] → Hexadecanoate (n-C16:0) [periplasm]
   Genes: WP_026150005.1

17. Hexadecenoate transport via facilitated irreversible diffusion (extracellular to periplasm)
   Hexadecenoate (n-C16:1) [extracellular space] → Hexadecenoate (n-C16:1) [periplasm]
   Genes: WP_026150005.1

18. 4-hydroxyphenylacetate transport via diffusion (extracellular to periplasm)
   4-Hydroxyphenylacetate [extracellular space] ⇌ 4-Hydroxyphenylacetate [periplasm]
   Genes: WP_019051662.1

19. Isobutyrate transport via diffusion (extracellular to periplasm)
   Isobutyrate [extracellular space] ⇌ Isobutyrate [periplasm]
   Genes: WP_026149769.1

20. Octadecanoate transport via facilitated irreversible diffusion (extracellular to periplasm)
   Octadecanoate (n-C18:0) [extracellular space] → Octadecanoate (n-C18:0) [periplasm]
   Genes: WP_026150005.1

21. Octadecenoate (n-C18:1) transport via facilitated irreversible diffusion (extracellular to periplasm)
   Octadecenoate (n-C18:1) [extracellular space] → Octadecenoate (n-C18:1) [periplasm]
   Genes: WP_026150005.1

22. Salmochelin S4 Fe III transport via ton system extracellular
   H+ [periplasm] + Salmochelin-S4-Fe-III [extracellular space] → H+ [cytosol] + Salmochelin-S4-Fe-III [periplasm]

23. Tetradecanoate transport via facilitated irreversible diffusion (extracellular to periplasm)
   Tetradecanoate (n-C14:0) [extracellular space] → Tetradecanoate (n-C14:0) [periplasm]
   Genes: WP_026150005.1

24. Tetradecenoate transport via facilitated irreversible diffusion (extracellular to periplasm)
   Tetradecenoate (n-C14:1) [extracellular space] → Tetradecenoate (n-C14:1) [periplasm]
   Genes: WP_026150005.1

25. Vanillin transport via diffusion  extracellular to periplasm
   Vanillin [extracellular space] ⇌ Vanillin [periplasm]

26. Vanillate transport via diffusion  extracellular to periplasm
   Vanillate [extracellular space] ⇌ Vanillate [periplasm]

27. Novobiocin transport via diffusion (extracellular to periplasm)
   Novobiocin [extracellular space] ⇌ Novobiocin [periplasm]
   Genes: none (spontaneous)

28. Novobiocin transport via TolC system
   H+ [periplasm] + Novobiocin [periplasm] → H+ [cytosol] + Novobiocin [extracellular space]
   Genes: (CJD35_RS17785 and WP_019051819.1 and WP_026149824.1) or (CJD35_RS17785 and WP_019053394.1 and WP_026149824.1)

29. Rifampin transport via diffusion (extracellular to periplasm)
   Rifampin [extracellular space] ⇌ Rifampin [periplasm]
   Genes: none (spontaneous)

30. Rifampin transport via TolC system
   H+ [periplasm] + Rifampin [periplasm] → H+ [cytosol] + Rifampin [extracellular space]
   Genes: (CJD35_RS17785 and WP_019051819.1 and WP_026149824.1) or (CJD35_RS17785 and WP_019053394.1 and WP_026149824.1)

Subsystem: Transport, Outer Membrane